One subsystem of 1852372.3 (emmamglass/ProbioticsAndWomensHealth), a genome-scale metabolic model of Varibaculum massiliense: 20 reactions and 24 genes.
The model file names no subsystems; reactions are grouped by the subsystem or pathway that their identifiers have in BiGG, VMH, KEGG or MetaCyc, so a group may be only a fragment of its pathway.
Identifiers like mwa:E4K62_17185 are KEGG genes, often of other species, which seem to stand in for this genome's matching genes.

reaction | equation | compartment | EC | gene rule | PMID
Uroporphyrinogen Iii Decarboxylase | UroporphyrinogenIII + 4 H+ -> CoproporphyrinogenIII + 4 CO2 | cytosol | 4.1.1.37 | mwa:E4K62_17185 | -
Coproporphyrinogen-Iii:S-Adenosyl-L-Methionine Oxidoreductase(Decarboxylating) | 2 S-Adenosyl-L-methionine + CoproporphyrinogenIII <-> 2 CO2 + 2 L-Methionine + ProtoporphyrinogenIX + 2 5'-Deoxyadenosine | cytosol | 1.3.98.3, 1.3.99.22 | kbs:EPA93_30765 | -
protoporphyrinogen IX:menaquinone oxidoreductase | ProtoporphyrinogenIX + 3 mql7 <-> Protoporphyrin + 3 Menaquinol | cytosol | 1.3.5.3 | avu:BK816_05080 | -
Protoporphyrinogen Oxidase (Ppox) | 3 O2 + 2 ProtoporphyrinogenIX <-> 6 H2O + 2 Protoporphyrin | cytosol | 1.3.3.4 | prv:G7070_11445 | -
FCLT | Fe2+ + Protoporphyrin <-> Heme + 2 H+ | cytosol | 4.99.1.1 | prl:BCB70_04945 or orn:DV701_03870 | -
Magnesium-protoporphyrin IX chelatase | Mg + H2O + ATP + Protoporphyrin <-> Mg-protoporphyrin IX + ADP + Phosphate + 3 H+ | cytosol | 6.6.1.1 | hnv:DDQ68_09685 or mka:MK0192 | -
RXN-10642 | UroporphyrinogenI + 4 H+ -> CoproporphyrinogenI + 4 CO2 | cytosol | 4.1.1.37 | mwa:E4K62_17185 | -
S-Adenosyl-L-Methionine:Cobalt-Precorrin-5B (C1)-Methyltransferase | Cobalt-precorrin 5B + S-Adenosyl-L-methionine <-> Cobalt-precorrin 6 + S-Adenosyl-homocysteine + H+ | cytosol | 2.1.1.195 | pth:PTH_0951 or fpra:CG447_11805 or fpa:FPR_29210 or fpr:FP2_02770 | -
S-Adenosyl-L-methionine:precorrin-3B C17-methyltransferase | Precorrin 3B + S-Adenosyl-L-methionine <-> Precorrin 4 + S-Adenosyl-homocysteine + 2 H+ | cytosol | 2.1.1.131 | dov:DSCO28_28840 | -
precorrin-3B C17-methyltransferase | Cobalt-precorrin 3 + S-Adenosyl-L-methionine <-> Cobalt-precorrin 4 + S-Adenosyl-homocysteine + H+ | cytosol | 2.1.1.131 | dov:DSCO28_28840 | -
S-Adenosyl-L-methionine:precorrin-4 C20-methyltransferase | Precorrin 2 + S-Adenosyl-L-methionine <-> Precorrin 3A + S-Adenosyl-homocysteine + H+ | cytosol | 2.1.1.130 | dov:DSCO28_28840 | -
S-adenosyl-L-methionine:cobalt-factor-II C20-methyltransferase | S-Adenosyl-L-methionine + Cobalt-precorrin 2 <-> Cobalt-factor III + S-Adenosyl-homocysteine + H+ | cytosol | 2.1.1.151 | dov:DSCO28_28840 | -
Anaerobic Cobalt Chelatase | Co2+ + Sirohydrochlorin <-> Cobalt-precorrin 2 + 2 H+ | cytosol | 4.99.1.3 | kal:KALB_1452 | -
(S)-4-Amino-5-oxopentanoate 4,5-aminomutase | L-Glutamate1-semialdehyde <-> 5-Aminolevulinate | cytosol | 5.4.3.8 | clw:CLAC_08705 or cet:B8281_02240 or ckp:ckrop_1905 | -
5-Aminolevulinate hydro-lyase(adding 5-aminolevulinate and | 2 5-Aminolevulinate -> 2 H2O + H+ + Porphobilinogen | cytosol | 4.2.1.24 | pak:HMPREF0675_3345 | -
(4-[2-carboxyethyl]-3-[carboxymethyl]pyrrol-2-yl)methyltransferase (hydrolysing) | 4 Porphobilinogen + H2O -> Hydroxymethylbilane + 4 NH3 | cytosol | 2.5.1.61, 4.3.1.8 | tfl:RPIT_04730 | -
CobT | Dimethylbenzimidazole + Nicotinate ribonucleotide <-> Niacin + alpha-Ribazole 5'-phosphate + H+ | cytosol | 2.4.2.21 | bpsa:BBU_1201 or bpl:BURPS1106A_1037 | -
alpha-ribazole 5-phosphate phosphatase | H2O + alpha-Ribazole 5'-phosphate -> alpha-Ribazole + Phosphate | cytosol | 3.1.3.73 | chm:B842_09165 | -
L-threonine-O-3-phosphate carboxy-lyase | L-Threonine phosphate + H+ -> (R)-1-Aminopropan-2-yl phosphate + CO2 | cytosol | 4.1.1.81 | fek:C1H87_17395 | -
Atp-Dependent Ferredoxin:Protochlorophyllide-A 7,8-Oxidoreductase | Protochlorophyllide + H2O + ATP + H+ <-> Chlorophyllide + ADP + Phosphate | cytosol | 1.18.-.-, 1.3.7.7 | rrs:RoseRS_1908 | -

Subsystem: Porphyrin and chlorophyll metabolism